# Cell cycle organisation > DNA replication > initiation > GINS DNA replication fork maintenance complex > component PSF3

Organism: Oryza sativa ssp. japonica
Source: MapMan bin assignment (PLAZA 5.0)

Genes assigned to this bin (1):
- LOC4345149 (DNA replication complex GINS protein PSF3)

Identifier: 13.2.2.5.3
Parent bin: Cell cycle organisation > DNA replication > initiation > GINS DNA replication fork maintenance complex
